A KEGG organism pathway
Organism: Eulemur rufifrons (Bennett's brown lemur) (Eukaryotes > Animals > Mammals > Primates)
Projected from a reference pathway through KEGG orthologs, so not all of it need apply to this organism.
Only part of this genome's gene assignments is listed here.

[Reaction sequence 1]
(1) C22970 => C22971. C22970 + H2O <=> C22971 + Hexadecanoic acid (R13398, EC 3.-.-.-). Catalysed by GPI inositol-deacylase: PGAP1 (138383868).
(2) C22971 => C22963. C22971 + H2O <=> C22963 + Ethanolamine phosphate (R13399, EC 3.1.-.-). Catalysed by ethanolamine phosphate phosphodiesterase: MPPE1 (138383497).
(3) C22963 => C22964. C22963 + H2O <=> C22964 + Unsaturated fatty acid (R13394, EC 3.1.1.-). Catalysed by post-GPI attachment to proteins factor 3: PGAP3 (138391533).
(4) C22964 => C22965. C22964 + Stearoyl-CoA <=> C22965 + CoA (R13396, EC 2.3.1.-). Catalysed by post-GPI attachment to proteins factor 2: PGAP2 (138385191).

[Reaction sequence 2 (genes listed for only part of it)]
(1) 1-Phosphatidyl-D-myo-inositol => (GlcNAc)1 (Ino-P)1. UDP-N-acetyl-D-glucosamine + 1-Phosphatidyl-D-myo-inositol <=> UDP + G00143 (R05916, EC 2.4.1.198). Catalysed by phosphatidylinositol N-acetylglucosaminyltransferase subunit A: PIGA (138378234); phosphatidylinositol N-acetylglucosaminyltransferase subunit H: PIGH (138395201); phosphatidylinositol N-acetylglucosaminyltransferase subunit C: PIGC (138389762); phosphatidylinositol N-acetylglucosaminyltransferase subunit Q: PIGQ (138394778); phosphatidylinositol N-acetylglucosaminyltransferase subunit P: PIGP (138387831); dolichol phosphate-mannose biosynthesis regulatory protein: DPM2 (138387599); phosphatidylinositol N-acetylglucosaminyltransferase subunit Y: 138377986, PIGY (138393957).
(2) (GlcNAc)1 (Ino-P)1 => (GlcN)1 (Ino-P)1. G00143 + H2O <=> G00144 + Acetate (R05917, EC 3.5.1.89). Catalysed by N-acetylglucosaminylphosphatidylinositol deacetylase: PIGL (138391863).
(3) (GlcN)1 (Ino-P)1 => (GlcN)1 (Ino(acyl)-P)1. Reaction R05918.
(4) (GlcN)1 (Ino(acyl)-P)1 => (GlcN)1 (Ino(acyl)-P)1 (Man)1. Dolichyl phosphate D-mannose + G00145 <=> Dolichyl phosphate + G00146 (R05919, EC 2.4.1.-). Catalysed by GPI mannosyltransferase 1 subunit M: PIGM (138389849); GPI mannosyltransferase 1 subunit X: PIGX (138385748).
(5) (GlcN)1 (Ino(acyl)-P)1 (Man)1 <=> (GlcN)1 (Ino(acyl)-P)1 (Man)2. G00146 + Dolichyl phosphate D-mannose <=> G13128 + Dolichyl phosphate (R12350, EC 2.4.1.-). Catalysed by GPI mannosyltransferase 2: PIGV (138390533).
(6) (GlcN)1 (Ino(acyl)-P)1 (Man)2 <=> (GlcN)1 (Ino(acyl)-P)1 (Man)2 (EtN)1 (P)1. G13128 + Phosphatidylethanolamine <=> G00148 + 1,2-Diacyl-sn-glycerol (R12351, EC 2.7.-.-). Catalysed by GPI ethanolamine phosphate transferase 1: PIGN (138383249).
(7) (GlcN)1 (Ino(acyl)-P)1 (Man)2 (EtN)1 (P)1 => (GlcN)1 (Ino(acyl)-P)1 (Man)3 (EtN)1 (P)1. Dolichyl phosphate D-mannose + G00148 <=> Dolichyl phosphate + G00149 (R05922, EC 2.4.1.-). Catalysed by GPI mannosyltransferase 3: PIGB (138397924).
(8) (GlcN)1 (Ino(acyl)-P)1 (Man)3 (EtN)1 (P)1 => (GlcN)1 (Ino(acyl)-P)1 (Man)3 (EtN)2 (P)2. Phosphatidylethanolamine + G00149 <=> 1,2-Diacyl-sn-glycerol + G13044 (R08107, EC 2.7.-.-). Catalysed by GPI ethanolamine phosphate transferase 2/3 subunit F: PIGF (138399491).
(9) (GlcN)1 (Ino(acyl)-P)1 (Man)3 (EtN)2 (P)2 => (GlcN)1 (Ino(acyl)-P)1 (Man)3 (EtN)3 (P)3. Phosphatidylethanolamine + G13044 <=> 1,2-Diacyl-sn-glycerol + G13152 (R12702, EC 2.7.-.-). Catalysed by GPI ethanolamine phosphate transferase 2/3 subunit F: PIGF; ethanolamine phosphate transferase 2 subunit G: PIGG (138401181).

[Further reactions]
Dolichyl phosphate D-mannose + (GlcN)1 (Ino(acyl)-P)1 (Man)3 (EtN)1 (P)1 => (GlcN)1 (Ino(acyl)-P)1 (Man)4 (EtN)1 (P)1. Dolichyl phosphate D-mannose + G00149 <=> Dolichyl phosphate + G00140 (R07129, EC 2.4.1.-). Catalysed by GPI mannosyltransferase 4: PIGZ (138386380).
(GlcN)1 (Ino(acyl)-P)1 (Man)4 (EtN)1 (P)1 + Phosphatidylethanolamine => (GlcN)1 (Ino(acyl)-P)1 (Man)4 (EtN)2 (P)2. Phosphatidylethanolamine + G00140 <=> 1,2-Diacyl-sn-glycerol + G00141 (R05923, EC 2.7.-.-). Catalysed by GPI ethanolamine phosphate transferase 2/3 subunit F: PIGF.
(GlcN)1 (Ino(acyl)-P)1 (Man)4 (EtN)2 (P)2 + Phosphatidylethanolamine => (GlcN)1 (Ino(acyl)-P)1 (Man)4 (EtN)3 (P)3. Phosphatidylethanolamine + G00141 <=> 1,2-Diacyl-sn-glycerol + G00151 (R05924, EC 2.7.-.-). Catalysed by GPI ethanolamine phosphate transferase 2/3 subunit F: PIGF; ethanolamine phosphate transferase 2 subunit G: PIGG.
C22972 => Hexadecanoic acid + C22966. C22972 + H2O <=> C22966 + Hexadecanoic acid (R12687, EC 3.-.-.-). Catalysed by GPI inositol-deacylase: PGAP1.
C22966 => C22967. C22966 + H2O <=> C22967 + Unsaturated fatty acid (R13395, EC 3.1.1.-). Catalysed by post-GPI attachment to proteins factor 3: PGAP3.
(GlcN)1 (Man)3 (EtN)2 (P)2 (protein)1 (Ino-P)1 => (GalNAc)1 (GlcN)1 (Man)3 (EtN)2 (P)2 (protein)1 (Ino-P)1. UDP-N-acetyl-D-galactosamine + G13046 <=> UDP + G13350 (R13390). Catalysed by post-GPI attachment to proteins factor 4: PGAP4 (138387449).
(GalNAc)1 (GlcN)1 (Man)3 (EtN)2 (P)2 (protein)1 (Ino-P)1 => (Gal)1 (GalNAc)1 (GlcN)1 (Man)3 (EtN)2 (P)2 (protein)1 (Ino-P)1. UDP-D-galactose + G13350 <=> UDP + G13351 (R13391, EC 2.4.1.62). Catalysed by ganglioside galactosyltransferase: B3GALT4 (138395319).

[Other genes on the map]
GPAA1 (138381987): GPI-anchor transamidase subunit GAA1 [K05289]
PIGK (138389620): GPI-anchor transamidase subunit K [K05290]
PIGS (138391333): GPI-anchor transamidase subunit S [K05291]
PIGT (138401095): GPI-anchor transamidase subunit T [K05292]
PIGU (138400662): GPI-anchor transamidase subunit U [K05293]

Name of this pathway: Glycosylphosphatidylinositol (GPI)-anchor biosynthesis - Eulemur rufifrons (Bennett's brown lemur)
KEGG pathway eruf00563
Class: Metabolism > Glycan biosynthesis and metabolism

[Modules complete in this genome]
GPI-anchor remodeling (M00983)
